MapMan bin: Redox homeostasis > thiol-based redox regulation > thioredoxin activities > atypical thioredoxin (ACHT)
Species: Marchantia polymorpha
Database: MapMan bin assignment (MapMan store resource 538)
Identifier: 10.4.3.5
Parent bin: Redox homeostasis > thiol-based redox regulation > thioredoxin activities

Genes assigned to this bin (1):
- mapoly0025s0103
